Aromatic Acid Breakdown in Caballeronia glathei DSM 50014
Subsystem of EMBL GEMs Caballeronia glathei DSM 50014, a genome-scale metabolic model of Caballeronia glathei DSM 50014. It holds 3 reactions and 7 genes.
The model file names no subsystems; reactions are grouped by the subsystem or pathway that their identifiers have in BiGG, VMH, KEGG or MetaCyc, so a group may be only a fragment of its pathway.

- H+ [periplasm] + 3 Hydroxyphenylacetic acid [periplasm] => H+ [cytosol] + 3 Hydroxyphenylacetic acid [cytosol]. HPA permease, encoded by WP_035928720.1 or WP_035941361.1.
- H+ + NADH + O2 + 3 Hydroxyphenylacetic acid => H2O + NAD+ + 3-4-Dihydroxyphenylacetate in the cytosol. HPA monooxygenase (EC 1.14.14.9), encoded by (WP_035925658.1 and WP_081868210.1) or (WP_035938054.1 and WP_063177185.1).
- Phenylacetic acid [extracellular space] <=> Phenylacetic acid [periplasm]. Phenylacetic acid transport via outer membrane porin, encoded by WP_035937192.1.